Organism: Pseudocitrobacter corydidari, genome GCF_021172065.1 (Gammaproteobacteria); 2 of 2 orthologous groups of one pathway present.

- AceA, Isocitrate lyase (COG2224; EC 4.1.3.1): G163CM_RS16545 (WP_231825672.1, 434 aa)
  D-threo-isocitrate = glyoxylate + succinate
- AceB, Malate synthase (COG2225; EC 2.3.3.9): G163CM_RS16550 (WP_231825673.1, 533 aa)
  glyoxylate + acetyl-CoA + H2O = (S)-malate + CoA + H(+)

Pathway or system: TCA cycle, glyoxylate bypass.
